Organism: Lotus japonicus
Source: MapMan bin assignment (MapMan store resource 543)

Genes assigned to this bin (1):
- lotjagi3g1v0466900

MapMan bin: Protein biosynthesis > organelle machinery > mitochondrial ribosome biogenesis > large ribosomal subunit proteome > component bL9m
Identifier: 17.6.1.2.7
Parent bin: Protein biosynthesis > organelle machinery > mitochondrial ribosome biogenesis > large ribosomal subunit proteome
